Organism: Gossypium hirsutum
Source: MapMan bin assignment (PLAZA 5.0)

Genes assigned to this bin (2):
- Gohir.A06G039700
- Gohir.D06G040600

MapMan bin: RNA processing > RNA modification > tRNA methylation > TRM9-TRM112 tRNA uridine-methyltransferase complex > component TRM9
Identifier: 16.5.7.4.1
Parent bin: RNA processing > RNA modification > tRNA methylation > TRM9-TRM112 tRNA uridine-methyltransferase complex
